Aminoacyl-tRNA biosynthesis - Geomonas subterranea
KEGG pathway gsub00970
Organism: Geomonas subterranea (Prokaryotes > Bacteria > Thermodesulfobacteriota > Geomonas)
Genes are placed on KEGG's reference pathway by orthology. The organism may not use every step.
Class: Genetic Information Processing > Translation

Reactions:
L-Tyrosine => L-Tyrosyl-tRNA(Tyr). ATP + L-Tyrosine + tRNA(Tyr) <=> AMP + Diphosphate + L-Tyrosyl-tRNA(Tyr) (R02918, EC 6.1.1.1). Catalysed by tyrosyl-tRNA synthetase: tyrS (KP001_20840).
L-Alanine => L-Alanyl-tRNA. ATP + L-Alanine + tRNA(Ala) <=> AMP + Diphosphate + L-Alanyl-tRNA (R03038, EC 6.1.1.7). Catalysed by alanyl-tRNA synthetase: alaS (KP001_18875).
L-Arginine => L-Arginyl-tRNA(Arg). ATP + L-Arginine + tRNA(Arg) <=> AMP + Diphosphate + L-Arginyl-tRNA(Arg) (R03646, EC 6.1.1.19). Catalysed by arginyl-tRNA synthetase: argS (KP001_04835).
L-Asparagine => L-Asparaginyl-tRNA(Asn). ATP + L-Asparagine + tRNA(Asn) <=> AMP + Diphosphate + L-Asparaginyl-tRNA(Asn) (R03648, EC 6.1.1.22). Catalysed by asparaginyl-tRNA synthetase: asnS (KP001_20375).
L-Asparaginyl-tRNA(Asn) => L-Aspartyl-tRNA(Asn). L-Asparaginyl-tRNA(Asn) + L-Glutamate + Orthophosphate + ADP <=> L-Aspartyl-tRNA(Asn) + L-Glutamine + ATP + H2O (R04212, EC 6.3.5.6). Catalysed by aspartyl-tRNA(Asn)/glutamyl-tRNA(Gln) amidotransferase subunit A: gatA (KP001_18810); aspartyl-tRNA(Asn)/glutamyl-tRNA(Gln) amidotransferase subunit B: gatB (KP001_18805); aspartyl-tRNA(Asn)/glutamyl-tRNA(Gln) amidotransferase subunit C: gatC (KP001_18815).
L-Cysteine => L-Cysteinyl-tRNA(Cys). ATP + L-Cysteine + tRNA(Cys) <=> AMP + Diphosphate + L-Cysteinyl-tRNA(Cys) (R03650, EC 6.1.1.16). Catalysed by cysteinyl-tRNA synthetase: cysS (KP001_18075).
L-Glutamine => Glutaminyl-tRNA. ATP + L-Glutamine + tRNA(Gln) <=> AMP + Diphosphate + Glutaminyl-tRNA (R03652, EC 6.1.1.18). Catalysed by glutaminyl-tRNA synthetase: KP001_18080.
Glutaminyl-tRNA => L-Glutamyl-tRNA(Gln). Glutaminyl-tRNA + L-Glutamate + Orthophosphate + ADP <=> L-Glutamyl-tRNA(Gln) + L-Glutamine + ATP + H2O (R03905, EC 6.3.5.7). Catalysed by aspartyl-tRNA(Asn)/glutamyl-tRNA(Gln) amidotransferase subunit A: gatA; aspartyl-tRNA(Asn)/glutamyl-tRNA(Gln) amidotransferase subunit B: gatB; aspartyl-tRNA(Asn)/glutamyl-tRNA(Gln) amidotransferase subunit C: gatC.
Glycine => Glycyl-tRNA(Gly). ATP + Glycine + tRNA(Gly) <=> AMP + Diphosphate + Glycyl-tRNA(Gly) (R03654, EC 6.1.1.14). Catalysed by glycyl-tRNA synthetase alpha chain: glyQ (KP001_12960); glycyl-tRNA synthetase beta chain: glyS (KP001_12955).
L-Histidine => L-Histidyl-tRNA(His). ATP + L-Histidine + tRNA(His) <=> AMP + Diphosphate + L-Histidyl-tRNA(His) (R03655, EC 6.1.1.21). Catalysed by histidyl-tRNA synthetase: hisS (KP001_10335).
L-Isoleucine => L-Isoleucyl-tRNA(Ile). ATP + L-Isoleucine + tRNA(Ile) <=> AMP + Diphosphate + L-Isoleucyl-tRNA(Ile) (R03656, EC 6.1.1.5). Catalysed by isoleucyl-tRNA synthetase: ileS (KP001_18780).
L-Leucine => L-Leucyl-tRNA. ATP + L-Leucine + tRNA(Leu) <=> AMP + Diphosphate + L-Leucyl-tRNA (R03657, EC 6.1.1.4). Catalysed by leucyl-tRNA synthetase: leuS (KP001_12410).
L-Lysine => L-Lysyl-tRNA. ATP + L-Lysine + tRNA(Lys) <=> AMP + Diphosphate + L-Lysyl-tRNA (R03658, EC 6.1.1.6). Catalysed by lysyl-tRNA synthetase, class II: lysS (KP001_20150).
L-Methionine => L-Methionyl-tRNA. ATP + L-Methionine + tRNA(Met) <=> AMP + Diphosphate + L-Methionyl-tRNA (R03659, EC 6.1.1.10). Catalysed by methionyl-tRNA synthetase: metG (KP001_10945).
L-Methionyl-tRNA + 10-Formyltetrahydrofolate <=> Tetrahydrofolate + N-Formylmethionyl-tRNA (R03940, EC 2.1.2.9). Catalysed by methionyl-tRNA formyltransferase: fmt (KP001_13035).
L-Phenylalanine => L-Phenylalanyl-tRNA(Phe). ATP + L-Phenylalanine + tRNA(Phe) <=> AMP + Diphosphate + L-Phenylalanyl-tRNA(Phe) (R03660, EC 6.1.1.20). Catalysed by phenylalanyl-tRNA synthetase alpha chain: pheS (KP001_06285); phenylalanyl-tRNA synthetase beta chain: pheT (KP001_06280).
L-Proline => L-Prolyl-tRNA(Pro). ATP + L-Proline + tRNA(Pro) <=> AMP + Diphosphate + L-Prolyl-tRNA(Pro) (R03661, EC 6.1.1.15). Catalysed by prolyl-tRNA synthetase: KP001_09255.
L-Serine => L-Seryl-tRNA(Ser). ATP + L-Serine + tRNA(Ser) <=> AMP + Diphosphate + L-Seryl-tRNA(Ser) (R03662, EC 6.1.1.11). Catalysed by seryl-tRNA synthetase: serS (KP001_16230).
L-Threonine => L-Threonyl-tRNA(Thr). ATP + L-Threonine + tRNA(Thr) <=> AMP + Diphosphate + L-Threonyl-tRNA(Thr) (R03663, EC 6.1.1.3). Catalysed by threonyl-tRNA synthetase: thrS (KP001_06305).
L-Tryptophan => L-Tryptophanyl-tRNA(Trp). ATP + L-Tryptophan + tRNA(Trp) <=> AMP + Diphosphate + L-Tryptophanyl-tRNA(Trp) (R03664, EC 6.1.1.2). Catalysed by tryptophanyl-tRNA synthetase: trpS (KP001_04760).
L-Valine => L-Valyl-tRNA(Val). ATP + L-Valine + tRNA(Val) <=> AMP + Diphosphate + L-Valyl-tRNA(Val) (R03665, EC 6.1.1.9). Catalysed by valyl-tRNA synthetase: KP001_02680.
L-Aspartate => L-Aspartyl-tRNA(Asp). tRNA(Asp) + L-Aspartate + ATP <=> L-Aspartyl-tRNA(Asp) + Diphosphate + AMP (R05577, EC 6.1.1.12). Catalysed by aspartyl-tRNA synthetase: aspS (KP001_09330).
L-Glutamate => L-Glutamyl-tRNA(Glu). tRNA(Glu) + L-Glutamate + ATP <=> L-Glutamyl-tRNA(Glu) + Diphosphate + AMP (R05578, EC 6.1.1.17). Catalysed by glutamyl-tRNA synthetase: gltX (KP001_04855).
L-Serine => L-Seryl-tRNA(Sec). ATP + L-Serine + tRNA(Sec) <=> AMP + Diphosphate + L-Seryl-tRNA(Sec) (R08218, EC 6.1.1.11). Catalysed by seryl-tRNA synthetase: serS.
L-Seryl-tRNA(Sec) => L-Selenocysteinyl-tRNA(Sec). L-Seryl-tRNA(Sec) + Selenophosphoric acid <=> L-Selenocysteinyl-tRNA(Sec) + Orthophosphate (R08219, EC 2.9.1.1). Catalysed by L-seryl-tRNA(Ser) seleniumtransferase: selA (KP001_18095).

Other genes on the map:
KP001_12070: tRNA-Ala [K14218]
KP001_19995: tRNA-Ala [K14218]
KP001_20855: tRNA-Ala [K14218]
KP001_21100: tRNA-Ala [K14218]
KP001_04530: tRNA-Ala [K14218]
KP001_05230: tRNA-Ala [K14218]
KP001_03610: tRNA-Arg [K14219]
KP001_07895: tRNA-Arg [K14219]
KP001_16205: tRNA-Arg [K14219]
KP001_16210: tRNA-Arg [K14219]
KP001_00225: tRNA-Arg [K14219]
KP001_00795: tRNA-Asp [K14221]
KP001_00805: tRNA-Asp [K14221]
KP001_03885: tRNA-Cys [K14222]
KP001_10265: tRNA-Gln [K14223]
KP001_08540: tRNA-Gln [K14223]
KP001_08600: tRNA-Gln [K14223]
KP001_10260: tRNA-Glu [K14224]
KP001_13470: tRNA-Glu [K14224]
KP001_13480: tRNA-Glu [K14224]
KP001_12330: tRNA-Gly [K14225]
KP001_09520: tRNA-Gly [K14225]
KP001_10190: tRNA-Gly [K14225]
KP001_20565: tRNA-Gly [K14225]
KP001_00230: tRNA-His [K14226]
KP001_12075: tRNA-Ile [K14227]
KP001_19990: tRNA-Ile [K14227]
KP001_20850: tRNA-Ile [K14227]
KP001_21095: tRNA-Ile [K14227]
KP001_11150: tRNA-Leu [K14228]
KP001_00235: tRNA-Leu [K14228]
KP001_04535: tRNA-Leu [K14228]
KP001_04545: tRNA-Leu [K14228]
KP001_04550: tRNA-Leu [K14228]
KP001_05240: tRNA-Leu [K14228]
KP001_13465: tRNA-Lys [K14229]
KP001_13475: tRNA-Lys [K14229]
KP001_09240: tRNA-Met [K14230]
KP001_06225: tRNA-Met [K14230]
KP001_13890: tRNA-Ile [K14230]
KP001_21650: tRNA-Met [K14230]
KP001_14205: tRNA-Phe [K14231]
KP001_15320: tRNA-Pro [K14232]
KP001_06265: tRNA-Pro [K14232]
KP001_00220: tRNA-Pro [K14232]
KP001_16225: tRNA-Ser [K14233]
KP001_16220: tRNA-Ser [K14233]
KP001_15740: tRNA-Ser [K14233]
KP001_19035: tRNA-Ser [K14233]
KP001_20555: tRNA-Thr [K14234]
KP001_19350: tRNA-Thr [K14234]
KP001_20570: tRNA-Thr [K14234]
KP001_20585: tRNA-Trp [K14235]
KP001_20560: tRNA-Tyr [K14236]
KP001_06310: tRNA-Val [K14237]
KP001_07950: tRNA-Val [K14237]
KP001_00800: tRNA-Val [K14237]
KP001_02470: tRNA-Sec [K14238]
